Citrate cycle (TCA cycle) - Anaerocellum danielii
KEGG pathway cdan00020
Organism: Anaerocellum danielii (Prokaryotes > Bacteria > other Bacillota > Anaerocellum)
The steps and any description are KEGG's general ones. This genome's genes are matched to them by orthology.
Class: Metabolism > Carbohydrate metabolism

The citrate cycle (TCA cycle, Krebs cycle) is an important aerobic pathway for the final steps of the oxidation of carbohydrates and fatty acids. The cycle starts with acetyl-CoA, the activated form of acetate, derived from glycolysis and pyruvate oxidation for carbohydrates and from beta oxidation of fatty acids. The two-carbon acetyl group in acetyl-CoA is transferred to the four-carbon compound of oxaloacetate to form the six-carbon compound of citrate. In a series of reactions two carbons in citrate are oxidized to CO2 and the reaction pathway supplies NADH for use in the oxidative phosphorylation and other metabolic processes. The pathway also supplies important precursor metabolites including 2-oxoglutarate. At the end of the cycle the remaining four-carbon part is transformed back to oxaloacetate. According to the genome sequence data, many organisms seem to lack genes for the full cycle, but contain genes for specific segments.

Citrate cycle, first carbon oxidation, oxaloacetate => 2-oxoglutarate (module M00010, complete in this genome)
1) Oxaloacetate + Acetyl-CoA <=> Citrate. Citrate + CoA <=> Acetyl-CoA + H2O + Oxaloacetate (R00351, EC 2.3.3.3). Catalysed by citrate (Re)-synthase: SOJ16_000470, SOJ16_000485, SOJ16_002340.
2) Citrate <=> Isocitrate. Citrate <=> cis-Aconitate + H2O (R01325, EC 4.2.1.3). Catalysed by aconitate hydratase A / 2-methylisocitrate dehydratase: SOJ16_000489. Then: Isocitrate <=> cis-Aconitate + H2O (R01900, EC 4.2.1.3). Catalysed by aconitate hydratase A / 2-methylisocitrate dehydratase: SOJ16_000489. Alternatively: Citrate <=> Isocitrate (R01324, EC 4.2.1.3). Catalysed by aconitate hydratase A / 2-methylisocitrate dehydratase: SOJ16_000489.
3) Isocitrate <=> 2-Oxoglutarate. Isocitrate + NAD+ <=> 2-Oxoglutarate + CO2 + NADH + H+ (R00709, EC 1.1.1.41). Catalysed by isocitrate dehydrogenase (NAD+): SOJ16_000490.

Pyruvate oxidation, pyruvate => acetyl-CoA (module M00307, complete in this genome)
1) Pyruvate + Thiamin diphosphate => 2-(alpha-Hydroxyethyl)thiamine diphosphate. Reaction R00014. No gene is listed for this step.
2) 2-(alpha-Hydroxyethyl)thiamine diphosphate + Enzyme N6-(lipoyl)lysine => [Dihydrolipoyllysine-residue acetyltransferase] S-acetyldihydrolipoyllysine + Thiamin diphosphate. Reaction R03270. No gene is listed for this step.
3) [Dihydrolipoyllysine-residue acetyltransferase] S-acetyldihydrolipoyllysine <=> Acetyl-CoA + Enzyme N6-(dihydrolipoyl)lysine. Acetyl-CoA + Enzyme N6-(dihydrolipoyl)lysine <=> CoA + [Dihydrolipoyllysine-residue acetyltransferase] S-acetyldihydrolipoyllysine (R02569, EC 2.3.1.12). Catalysed by pyruvate dehydrogenase E2 component (dihydrolipoyllysine-residue acetyltransferase): SOJ16_000689.
  Alternative to steps 1-3: Pyruvate => Acetyl-CoA. Pyruvate + CoA + NAD+ <=> Acetyl-CoA + CO2 + NADH + H+ (R00209, EC 1.2.1.104). Catalysed by dihydrolipoyl dehydrogenase: SOJ16_000691; pyruvate dehydrogenase E2 component (dihydrolipoyllysine-residue acetyltransferase): SOJ16_000689. Alternatively: 2 Reduced ferredoxin + Acetyl-CoA + CO2 + 2 H+ <=> 2 Oxidized ferredoxin + Pyruvate + CoA (R01196, EC 1.2.7.1, 1.2.7.11). Catalysed by pyruvate ferredoxin oxidoreductase alpha subunit: porA (SOJ16_000875), SOJ16_001691; pyruvate ferredoxin oxidoreductase beta subunit: SOJ16_000876; pyruvate ferredoxin oxidoreductase delta subunit: SOJ16_000874; pyruvate ferredoxin oxidoreductase gamma subunit: SOJ16_000873, SOJ16_001692; 2-oxoglutarate/2-oxoacid ferredoxin oxidoreductase subunit alpha: SOJ16_001048; 2-oxoglutarate/2-oxoacid ferredoxin oxidoreductase subunit beta: SOJ16_001049.
4) Enzyme N6-(dihydrolipoyl)lysine <=> Enzyme N6-(lipoyl)lysine. Enzyme N6-(dihydrolipoyl)lysine + NAD+ <=> Enzyme N6-(lipoyl)lysine + NADH + H+ (R07618, EC 1.8.1.4). Catalysed by dihydrolipoyl dehydrogenase: SOJ16_000691.

Citrate cycle (TCA cycle, Krebs cycle) (module M00009, partly present)
1) Acetyl-CoA + Oxaloacetate <=> Citrate. Reaction R00351 (SOJ16_000470, SOJ16_000485, SOJ16_002340), as in step 1 of module M00010.
2) Citrate <=> Isocitrate. Reaction R01325 (SOJ16_000489), as in step 2 of module M00010. Then: Reaction R01900 (SOJ16_000489), as in step 2 of module M00010. Alternatively: Reaction R01324 (SOJ16_000489), as in step 2 of module M00010.
3) Isocitrate <=> 2-Oxoglutarate. Reaction R00709 (SOJ16_000490), as in step 3 of module M00010.
4) 2-Oxoglutarate + Enzyme N6-(lipoyl)lysine => [Dihydrolipoyllysine-residue succinyltransferase] S-succinyldihydrolipoyllysine. Reaction R00621 then R03316 or R01700. No gene is listed for this step.
5) [Dihydrolipoyllysine-residue succinyltransferase] S-succinyldihydrolipoyllysine <=> Succinyl-CoA + Enzyme N6-(dihydrolipoyl)lysine. Reaction R02570. No gene is listed for this step.
6) Enzyme N6-(dihydrolipoyl)lysine <=> Enzyme N6-(lipoyl)lysine. Reaction R07618 (SOJ16_000691), as in step 4 of module M00307.
  Alternative to steps 4-5: 2-Oxoglutarate <=> Succinyl-CoA. 2 Reduced ferredoxin + Succinyl-CoA + CO2 + 2 H+ <=> 2 Oxidized ferredoxin + 2-Oxoglutarate + CoA (R01197, EC 1.2.7.11, 1.2.7.3). Catalysed by 2-oxoglutarate/2-oxoacid ferredoxin oxidoreductase subunit alpha: SOJ16_001048; 2-oxoglutarate/2-oxoacid ferredoxin oxidoreductase subunit beta: SOJ16_001049; 2-oxoglutarate ferredoxin oxidoreductase subunit delta: SOJ16_001047; 2-oxoglutarate ferredoxin oxidoreductase subunit gamma: SOJ16_001050.
7) Succinyl-CoA <=> Succinate. Reaction R00405 or R00432 or R00727 or R10343. No gene is listed for this step.
8) Succinate <=> Fumarate. Reaction R02164. No gene is listed for this step.
9) Fumarate <=> (S)-Malate. (S)-Malate <=> Fumarate + H2O (R01082, EC 4.2.1.2). Catalysed by fumarate hydratase subunit beta: SOJ16_000462.
10) (S)-Malate => Oxaloacetate. Reaction R00342 or R00361. No gene is listed for this step.

Further reactions
  Oxaloacetate => Phosphoenolpyruvate. GTP + Oxaloacetate <=> GDP + Phosphoenolpyruvate + CO2 (R00431, EC 4.1.1.32). Catalysed by phosphoenolpyruvate carboxykinase (GTP): SOJ16_000339.
  Oxaloacetate => Phosphoenolpyruvate. ITP + Oxaloacetate <=> IDP + Phosphoenolpyruvate + CO2 (R00726, EC 4.1.1.32). Catalysed by phosphoenolpyruvate carboxykinase (GTP): SOJ16_000339.

Modules complete in this genome
  Citrate cycle, first carbon oxidation, oxaloacetate => 2-oxoglutarate (M00010)
  Pyruvate oxidation, pyruvate => acetyl-CoA (M00307)
